Purine nucleoside salvage in Niabella drilacis

Class: Purine metabolism. Proteins placed by automatic annotation (unreviewed entries).

Other members. Genes: SAMN04487894_102232 (A0A1G6L7J3)
